RNA degradation - Pragia fontium
KEGG pathway pfq03018
Organism: Pragia fontium (Prokaryotes > Bacteria > Enterobacteria > Pragia)
Projected from a reference pathway through KEGG orthologs, so not all of it need apply to this organism.
Class: Genetic Information Processing > Folding, sorting and degradation

The correct processing, quality control and turnover of cellular RNA molecules are critical to many aspects in the expression of genetic information. In eukaryotes, two major pathways of mRNA decay exist and both pathways are initiated by poly(A) shortening of the mRNA. In the 5' to 3' pathway, this is followed by decapping which then permits the 5' to 3' exonucleolytic degradation of transcripts. In the 3' to 5' pathway, the exosome, a large multisubunit complex, plays a key role. The exosome exists in archaeal cells, too. In bacteria, endoribonuclease E, a key enzyme involved in RNA decay and processing, organizes a protein complex called degradosome. RNase E or R interacts with the phosphate-dependent exoribonuclease polynucleotide phosphorylase, DEAD-box helicases, and additional factors in the RNA-degrading complex.

Genes:
QQ39_14275: RNA pyrophosphohydrolase [K08311; EC 3.6.1.-]
rne (QQ39_08990): ribonuclease E [K08300; EC 3.1.26.12]
QQ39_17750: ATP-dependent RNA helicase RhlB [K03732; EC 5.6.2.7]
eno (QQ39_05425): enolase [K01689; EC 4.2.1.11]
QQ39_02510: polynucleotide phosphorylase/polyadenylase [K00962; EC 2.7.7.8]
QQ39_07615: ATP-dependent RNA helicase RhlE [K11927; EC 5.6.2.7]
QQ39_02170: exoribonuclease R [K12573; EC 3.1.13.1]
QQ39_02520: DEAD/DEAH box helicase [K05592; EC 5.6.2.7]
QQ39_17570: ATP-dependent DNA helicase RecQ [K03654; EC 5.6.2.4]
rho (QQ39_17740): transcription termination factor Rho [K03628]
QQ39_16945: 6-phosphofructokinase [K00850; EC 2.7.1.11]
dnaK (QQ39_03970): molecular chaperone DnaK [K04043]
groEL (QQ39_16200): molecular chaperone GroEL [K04077; EC 5.6.1.7]
hfq (QQ39_02130): RNA-binding protein Hfq [K03666]
QQ39_11100: polyphosphate kinase [K00937; EC 2.7.4.1]
pcnB (QQ39_13420): poly(A) polymerase I [K00970; EC 2.7.7.19]
